Pathway: Aminoacyl-tRNA biosynthesis - Gluconobacter thailandicus
KEGG pathway gti00970
Organism: Gluconobacter thailandicus (Prokaryotes > Bacteria > Alphaproteobacteria > Gluconobacter)
Derived from the reference map by orthology, which does not show that the pathway is active here.
Class: Genetic Information Processing > Translation

[Reactions]
L-Asparaginyl-tRNA(Asn) => L-Aspartyl-tRNA(Asn). L-Asparaginyl-tRNA(Asn) + L-Glutamate + Orthophosphate + ADP <=> L-Aspartyl-tRNA(Asn) + L-Glutamine + ATP + H2O (R04212, EC 6.3.5.6). Catalysed by aspartyl-tRNA(Asn)/glutamyl-tRNA(Gln) amidotransferase subunit A: gatA (FXF46_14605); aspartyl-tRNA(Asn)/glutamyl-tRNA(Gln) amidotransferase subunit B: gatB (FXF46_14610); aspartyl-tRNA(Asn)/glutamyl-tRNA(Gln) amidotransferase subunit C: gatC (FXF46_14600).
Glutaminyl-tRNA => L-Glutamyl-tRNA(Gln). Glutaminyl-tRNA + L-Glutamate + Orthophosphate + ADP <=> L-Glutamyl-tRNA(Gln) + L-Glutamine + ATP + H2O (R03905, EC 6.3.5.7). Catalysed by aspartyl-tRNA(Asn)/glutamyl-tRNA(Gln) amidotransferase subunit A: gatA; aspartyl-tRNA(Asn)/glutamyl-tRNA(Gln) amidotransferase subunit B: gatB; aspartyl-tRNA(Asn)/glutamyl-tRNA(Gln) amidotransferase subunit C: gatC.
L-Glutamate => L-Glutamyl-tRNA(Glu). tRNA(Glu) + L-Glutamate + ATP <=> L-Glutamyl-tRNA(Glu) + Diphosphate + AMP (R05578, EC 6.1.1.17). Catalysed by glutamyl-tRNA synthetase: FXF46_06715, FXF46_09010.

[Other genes on the map]
FXF46_00700: tRNA-Ala [K14218]
FXF46_02795: tRNA-Ala [K14218]
FXF46_05560: tRNA-Ala [K14218]
FXF46_05995: tRNA-Ala [K14218]
FXF46_06260: tRNA-Ala [K14218]
FXF46_07005: tRNA-Ala [K14218]
FXF46_11145: tRNA-Ala [K14218]
FXF46_00265: tRNA-Arg [K14219]
FXF46_09500: tRNA-Arg [K14219]
FXF46_10285: tRNA-Arg [K14219]
FXF46_10290: tRNA-Arg [K14219]
FXF46_00285: tRNA-Asn [K14220]
FXF46_08110: tRNA-Asp [K14221]
FXF46_14850: tRNA-Cys [K14222]
FXF46_06115: tRNA-Gln [K14223]
FXF46_13850: tRNA-Gln [K14223]
FXF46_02095: tRNA-Glu [K14224]
FXF46_07965: tRNA-Glu [K14224]
FXF46_04135: tRNA-Gly [K14225]
FXF46_04140: tRNA-Gly [K14225]
FXF46_06960: tRNA-Gly [K14225]
FXF46_08720: tRNA-Gly [K14225]
FXF46_01950: tRNA-His [K14226]
FXF46_00705: tRNA-Ile [K14227]
FXF46_02800: tRNA-Ile [K14227]
FXF46_06255: tRNA-Ile [K14227]
FXF46_07000: tRNA-Ile [K14227]
FXF46_11140: tRNA-Ile [K14227]
FXF46_02900: tRNA-Leu [K14228]
FXF46_03150: tRNA-Leu [K14228]
FXF46_09445: tRNA-Leu [K14228]
FXF46_13515: tRNA-Leu [K14228]
FXF46_15170: tRNA-Leu [K14228]
FXF46_15405: tRNA-Leu [K14228]
FXF46_04830: tRNA-Lys [K14229]
FXF46_05720: tRNA-Lys [K14229]
FXF46_00685: tRNA-Met [K14230]
FXF46_02780: tRNA-Met [K14230]
FXF46_04105: tRNA-Ile [K14230]
FXF46_06275: tRNA-Met [K14230]
FXF46_07020: tRNA-Met [K14230]
FXF46_11160: tRNA-Met [K14230]
FXF46_15075: tRNA-Met [K14230]
FXF46_05420: tRNA-Phe [K14231]
FXF46_00270: tRNA-Pro [K14232]
FXF46_04740: tRNA-Pro [K14232]
FXF46_15515: tRNA-Pro [K14232]
FXF46_00085: tRNA-Ser [K14233]
FXF46_00410: tRNA-Ser [K14233]
FXF46_13695: tRNA-Ser [K14233]
FXF46_14615: tRNA-Ser [K14233]
FXF46_03005: tRNA-Thr [K14234]
FXF46_06925: tRNA-Thr [K14234]
FXF46_07465: tRNA-Thr [K14234]
FXF46_06955: tRNA-Trp [K14235]
FXF46_03320: tRNA-Tyr [K14236]
FXF46_14135: tRNA-Val [K14237]
FXF46_14560: tRNA-Val [K14237]
FXF46_15375: tRNA-Val [K14237]
